Organism: Homo sapiens

Predicted complexes listed under this subunit:
- UPK1A, SLC6A9, [this subunit] [hu.MAP2]

Subunit: FZD1